# Cellular respiration > oxidative phosphorylation > ATP synthase complex > peripheral MF1 subcomplex > subunit gamma

Organism: Fragaria vesca
Source: MapMan bin assignment (PLAZA 5.0)

Genes assigned to this bin (1):
- FvH4_5g13860

Identifier: 2.4.6.2.3
Parent bin: Cellular respiration > oxidative phosphorylation > ATP synthase complex > peripheral MF1 subcomplex
